Dimethylallyl diphosphate biosynthesis in Simiaoa sunii

Class: Isoprenoid biosynthesis. Proteins placed by automatic annotation (unreviewed entries).

Sub-pathway: dimethylallyl diphosphate from (2E)-4-hydroxy-3-methylbutenyl diphosphate
Step 1 of 1: 4-hydroxy-3-methylbut-2-enyl diphosphate reductase (EC 1.17.7.4). Genes: ispH (H9Q77_08630, A0A7G9FRM3)
  isopentenyl diphosphate + 2 oxidized [2Fe-2S]-[ferredoxin] + H2O = (2E)-4-hydroxy-3-methylbut-2-enyl diphosphate + 2 reduced [2Fe-2S]-[ferredoxin] + 2 H(+) [RHEA:24488]
  dimethylallyl diphosphate + 2 oxidized [2Fe-2S]-[ferredoxin] + H2O = (2E)-4-hydroxy-3-methylbut-2-enyl diphosphate + 2 reduced [2Fe-2S]-[ferredoxin] + 2 H(+) [RHEA:24825]
